# Protein translocation > nucleus > nucleocytoplasmic transport > nuclear pore complex (NPC) > cytoplasmic filaments

Organism: Tripterygium wilfordii
Source: MapMan bin assignment (PLAZA 5.0)

Protein translocation > nucleus > nucleocytoplasmic transport > nuclear pore complex (NPC) > cytoplasmic filaments > nucleoporin (NUP214) (1):
- TWI34G1214

Identifier: 23.5.1.1.7
Parent bin: Protein translocation > nucleus > nucleocytoplasmic transport > nuclear pore complex (NPC)
Child terms with annotated genes: Protein translocation > nucleus > nucleocytoplasmic transport > nuclear pore complex (NPC) > cytoplasmic filaments > nucleoporin (NUP214) (1)
